7,8-dihydroneopterin triphosphate biosynthesis in Cytobacillus depressus

Class: Cofactor biosynthesis. Proteins placed by automatic annotation (unreviewed entries).

Sub-pathway: 7,8-dihydroneopterin triphosphate from GTP
Step 1 of 1: GTP cyclohydrolase I (EC 3.5.4.16). Genes: folE2 (F7731_09540, A0A6L3V600), folE (F7731_01825, A0A6L3V9I3)
  GTP + H2O = 7,8-dihydroneopterin 3'-triphosphate + formate + H(+) [RHEA:17473]
